# Folate transport and metabolism - Dermacentor silvarum
KEGG pathway dsv04981
Organism: Dermacentor silvarum (Eukaryotes > Animals > other Arthropods > Chelicerates)
The steps and any description are KEGG's general ones. This genome's genes are matched to them by orthology.
Class: Organismal Systems > Digestive system

Genes:
* 119446373: LOW QUALITY PROTEIN: aminopeptidase NAALADL1-like [K14592; EC 3.4.17.21]
* 119432480: proton-coupled folate transporter [K14613]
* 119433885: uncharacterized protein LOC119433885 isoform X1 [K14613]
* 119434015: proton-coupled folate transporter isoform X1 [K14613]
* 119434016: uncharacterized protein LOC119434016 [K14613]
* 119442527: proton-coupled folate transporter-like [K14613]
* Mthfs (119442509): 5-formyltetrahydrofolate cyclo-ligase [K01934; EC 6.3.3.2]
* pug (119464325): C-1-tetrahydrofolate synthase, cytoplasmic [K00288; EC 1.5.1.5, 3.5.4.9, 6.3.4.3]
* 119444327: ATP-binding cassette sub-family C member 3-like [K05667]
* 119463945: LOW QUALITY PROTEIN: multidrug resistance-associated protein 1-like [K05667]
* 119464163: LOW QUALITY PROTEIN: ATP-binding cassette sub-family C member 3-like [K05667]
* 119464458: LOW QUALITY PROTEIN: multidrug resistance-associated protein 1-like [K05667]
* 119465096: ATP-binding cassette sub-family C member 3-like [K05667]
* 119466370: LOW QUALITY PROTEIN: ATP-binding cassette sub-family C member 2-like [K05667]
* 119466634: ATP-binding cassette sub-family C member 3-like [K05667]
* 119466635: LOW QUALITY PROTEIN: ATP-binding cassette sub-family C member 2 [K05667]
* 119446318: ATP-binding cassette sub-family C member 5-like isoform X1 [K05668]
* 119430894: LOW QUALITY PROTEIN: ATP-binding cassette sub-family C member 3-like [K05665; EC 7.6.2.3]
* 119431054: ATP-binding cassette sub-family C member 3 [K05665; EC 7.6.2.3]
* 119431454: multidrug resistance-associated protein 1 [K05665; EC 7.6.2.3]
* 119431857: ATP-binding cassette sub-family C member 2-like isoform X1 [K05665; EC 7.6.2.3]
* 119431864: ATP-binding cassette sub-family C member 2 [K05665; EC 7.6.2.3]
* 119432528: multidrug resistance-associated protein 1-like [K05665; EC 7.6.2.3]
* 119433456: LOW QUALITY PROTEIN: multidrug resistance-associated protein 1 [K05665; EC 7.6.2.3]
* 119446588: ATP-binding cassette sub-family C member 9 isoform X1 [K05665; EC 7.6.2.3]
* 119449376: LOW QUALITY PROTEIN: multidrug resistance-associated protein 1-like [K05665; EC 7.6.2.3]
* 119431099: ATP-binding cassette sub-family C member 2-like isoform X1 [K05666]
* 119431746: ATP-binding cassette sub-family C member 2 [K05666]
* 119443683: ATP-binding cassette sub-family C member 3 [K05666]
* 119459395: ATP-binding cassette sub-family C member 3 [K05666]
* 119462321: multidrug resistance-associated protein 1-like [K05666]
* 119446630: uncharacterized protein LOC119446630 isoform X2 [K05681]
* 119436592: folylpolyglutamate synthase, mitochondrial-like [K01930; EC 6.3.2.17]
* Dhfr (119453360): dihydrofolate reductase-like [K00287; EC 1.5.1.3]
* Shmt (119453231): LOW QUALITY PROTEIN: serine hydroxymethyltransferase-like [K00600; EC 2.1.2.1]
* 119455767: LOW QUALITY PROTEIN: serine hydroxymethyltransferase, mitochondrial-like [K00600; EC 2.1.2.1]
* 119461314: thymidylate synthase isoform X1 [K00560; EC 2.1.1.45]
* 119441294: ATP-binding cassette sub-family C member 4-like isoform X1 [K05673]
* 119462223: ABC transporter C family member 3-like [K05673]
* 119442112: folate receptor gamma-like [K13649]
* 119431487: solute carrier family 22 member 6 [K08203]
* 119444425: solute carrier family 22 member 7 [K08203]
* 119444427: solute carrier family 22 member 7 [K08203]
* 119445036: organic cation transporter protein [K08203]
* 119448803: solute carrier family 22 member 5 [K08203]
* 119466647: solute carrier family 22 member 6 [K08203]
* 119435863: solute carrier family 22 member 16-like [K08205]
* 119437535: organic cation transporter protein isoform X2 [K08205]
* 119440280: solute carrier family 22 member 7 [K08205]
* 119448841: solute carrier family 22 member 8 [K08205]
* 119456974: solute carrier family 22 member 8-like [K08205]
* 119463534: solute carrier family 22 member 8 [K08205]
* 119442634: betaine--homocysteine S-methyltransferase 1 [K00544; EC 2.1.1.5]
* 119435826: homocysteine S-methyltransferase YbgG [K00547; EC 2.1.1.10]
* 119441481: homocysteine S-methyltransferase YbgG [K00547; EC 2.1.1.10]
* 119445072: uncharacterized protein LOC119445072 [K00547; EC 2.1.1.10]
* 119457638: methionine synthase [K00548; EC 2.1.1.13]
